Formaldehyde assimilation via RuMP pathway in Clavibacter michiganensis

Class: One-carbon metabolism. Proteins placed by automatic annotation (unreviewed entries).

Sub-pathway: D-fructose 6-phosphate from D-ribulose 5-phosphate and formaldehyde
Step 1 of 2: 3-hexulose-6-phosphate synthase (EC 4.1.2.43). Genes: rmpA (BFL37_03200, A0A251YS81)
  D-ribulose 5-phosphate + formaldehyde = D-arabino-hex-3-ulose 6-phosphate [RHEA:25201]
